Pathway: beta-Lactam resistance - Novosphingobium aromaticivorans
KEGG pathway nar01501
Organism: Novosphingobium aromaticivorans (Prokaryotes > Bacteria > Alphaproteobacteria > Novosphingobium)
Projected from a reference pathway through KEGG orthologs, so not all of it need apply to this organism.
Class: Human Diseases > Drug resistance: antimicrobial

## Interactions and regulation (reference wiring, genes placed by orthology)
Saro_0385 [penP]/Saro_0280 [penP] inhibits beta-Lactam antibiotics.
beta-Lactam antibiotics inhibits Saro_2316 [mrcA]/Saro_3329 [mrcA], Saro_2131 [mrdA], Saro_1127 [ftsI] and the complex of Saro_1219 [acrB] + Saro_1218 [acrA] + Saro_0186 [tolC]/Saro_0246 [tolC]/Saro_1220 [oprM].
beta-Lactam antibiotics indirectly activates Saro_1298 [ampG].
Saro_1298 [ampG] indirectly activates Saro_1091 [nagZ].
Saro_1743 [bla2] inhibits beta-Lactam antibiotics.

## Genes
Saro_1298: major facilitator superfamily MFS_1 [K08218]
Saro_1091: Beta-N-acetylhexosaminidase [K01207; EC 3.2.1.52]
Saro_0385: hypothetical protein [K17836; EC 3.5.2.6]
Saro_0280: Beta-lactamase [K17836; EC 3.5.2.6]
Saro_1218: secretion protein HlyD [K03585]
Saro_1219: Hydrophobe/amphiphile efflux-1 HAE1 [K18138]
Saro_1220: RND efflux system, outer membrane lipoprotein, NodT [K18139]
Saro_0186: Type I secretion outer membrane protein, TolC [K12340]
Saro_0246: Type I secretion outer membrane protein, TolC [K12340]
Saro_2316: Peptidoglycan glycosyltransferase [K05366; EC 2.4.99.28, 3.4.16.4]
Saro_3329: Penicillin-binding protein 1A [K05366; EC 2.4.99.28, 3.4.16.4]
Saro_2131: peptidoglycan glycosyltransferase [K05515; EC 3.4.16.4]
Saro_1127: Peptidoglycan glycosyltransferase [K03587; EC 3.4.16.4]
Saro_1743: beta-lactamase-like protein [K17837; EC 3.5.2.6]
